# DNA damage response > mismatch repair (MMR)

Organism: Chenopodium quinoa
Source: MapMan bin assignment (PLAZA 5.0)

DNA damage response > mismatch repair (MMR) > MSH2-x mismatch repair heterodimer components (9):
AUR62011008, AUR62015994, AUR62021519, AUR62032190, LOC110692630, LOC110726111, LOC110729674, LOC110733055, LOC110734307

DNA damage response > mismatch repair (MMR) > MLH1-PMS1 heterodimer (5):
LOC110714197, LOC110725237, LOC110727894, LOC110739219, LOC110740164

Identifier: 14.7
Parent bin: DNA damage response
Child terms with annotated genes: DNA damage response > mismatch repair (MMR) > MSH2-x mismatch repair heterodimer components (9); DNA damage response > mismatch repair (MMR) > MLH1-PMS1 heterodimer (5)
